A KEGG organism pathway
Organism: Dendroctonus ponderosae (mountain pine beetle) (Eukaryotes > Animals > Insects > Coleoptera)
Derived from the reference map by orthology, which does not show that the pathway is active here.

[Reaction sequence 1]
1) Palmitoyl-CoA => trans-Hexadec-2-enoyl-CoA. Palmitoyl-CoA + FAD <=> trans-Hexadec-2-enoyl-CoA + FADH2 (R01279, EC 1.3.8.7, 1.3.8.9). Catalysed by acyl-CoA dehydrogenase: 109538088, 109540447; very long chain acyl-CoA dehydrogenase: Acadvl (109541041).
2) trans-Hexadec-2-enoyl-CoA <=> (S)-3-Hydroxyhexadecanoyl-CoA. (S)-3-Hydroxyhexadecanoyl-CoA <=> trans-Hexadec-2-enoyl-CoA + H2O (R04738, EC 4.2.1.17). Catalysed by enoyl-CoA hydratase: 109544658, 125505541; enoyl-CoA hydratase / long-chain 3-hydroxyacyl-CoA dehydrogenase: Mtpalpha (109535049).
3) (S)-3-Hydroxyhexadecanoyl-CoA <=> 3-Oxopalmitoyl-CoA. (S)-3-Hydroxyhexadecanoyl-CoA + NAD+ <=> 3-Oxopalmitoyl-CoA + NADH + H+ (R04737, EC 1.1.1.211, 1.1.1.35). Catalysed by 3-hydroxyacyl-CoA dehydrogenase: 109544547; enoyl-CoA hydratase / long-chain 3-hydroxyacyl-CoA dehydrogenase: Mtpalpha.
4) 3-Oxopalmitoyl-CoA <=> Tetradecanoyl-CoA + Acetyl-CoA. Tetradecanoyl-CoA + Acetyl-CoA <=> CoA + 3-Oxopalmitoyl-CoA (R03991, EC 2.3.1.16). Catalysed by acetyl-CoA acyltransferase 2: yip2 (109545640); acetyl-CoA acyltransferase: Mtpbeta (109538880).
5) Tetradecanoyl-CoA => trans-Tetradec-2-enoyl-CoA. Tetradecanoyl-CoA + FAD <=> trans-Tetradec-2-enoyl-CoA + FADH2 (R03990, EC 1.3.8.7, 1.3.8.9). Catalysed by acyl-CoA dehydrogenase: 109538088, 109540447; very long chain acyl-CoA dehydrogenase: Acadvl.
6) trans-Tetradec-2-enoyl-CoA <=> (S)-3-Hydroxytetradecanoyl-CoA. (S)-3-Hydroxytetradecanoyl-CoA <=> trans-Tetradec-2-enoyl-CoA + H2O (R04740, EC 4.2.1.17). Catalysed by enoyl-CoA hydratase: 109544658, 125505541; enoyl-CoA hydratase / long-chain 3-hydroxyacyl-CoA dehydrogenase: Mtpalpha.
7) (S)-3-Hydroxytetradecanoyl-CoA <=> 3-Oxotetradecanoyl-CoA. (S)-3-Hydroxytetradecanoyl-CoA + NAD+ <=> 3-Oxotetradecanoyl-CoA + NADH (R04739, EC 1.1.1.211, 1.1.1.35). Catalysed by 3-hydroxyacyl-CoA dehydrogenase: 109544547; enoyl-CoA hydratase / long-chain 3-hydroxyacyl-CoA dehydrogenase: Mtpalpha.
8) 3-Oxotetradecanoyl-CoA <=> Lauroyl-CoA + Acetyl-CoA. Lauroyl-CoA + Acetyl-CoA <=> CoA + 3-Oxotetradecanoyl-CoA (R03858, EC 2.3.1.16). Catalysed by acetyl-CoA acyltransferase 2: yip2; acetyl-CoA acyltransferase: Mtpbeta.
9) Lauroyl-CoA => 2-trans-Dodecenoyl-CoA. Lauroyl-CoA + FAD <=> 2-trans-Dodecenoyl-CoA + FADH2 (R03857, EC 1.3.8.7). Catalysed by acyl-CoA dehydrogenase: 109538088, 109540447.
10) 2-trans-Dodecenoyl-CoA <=> (S)-3-Hydroxydodecanoyl-CoA. (S)-3-Hydroxydodecanoyl-CoA <=> 2-trans-Dodecenoyl-CoA + H2O (R04170, EC 4.2.1.17). Catalysed by enoyl-CoA hydratase: 109544658, 125505541; enoyl-CoA hydratase / long-chain 3-hydroxyacyl-CoA dehydrogenase: Mtpalpha.
11) (S)-3-Hydroxydodecanoyl-CoA <=> 3-Oxododecanoyl-CoA. (S)-3-Hydroxydodecanoyl-CoA + NAD+ <=> 3-Oxododecanoyl-CoA + NADH + H+ (R04741, EC 1.1.1.211, 1.1.1.35). Catalysed by 3-hydroxyacyl-CoA dehydrogenase: 109544547; enoyl-CoA hydratase / long-chain 3-hydroxyacyl-CoA dehydrogenase: Mtpalpha.
12) 3-Oxododecanoyl-CoA <=> Decanoyl-CoA + Acetyl-CoA. Decanoyl-CoA + Acetyl-CoA <=> CoA + 3-Oxododecanoyl-CoA (R04742, EC 2.3.1.16). Catalysed by acetyl-CoA acyltransferase 2: yip2; acetyl-CoA acyltransferase: Mtpbeta.
13) Decanoyl-CoA => trans-Dec-2-enoyl-CoA. Decanoyl-CoA + FAD <=> trans-Dec-2-enoyl-CoA + FADH2 (R04754, EC 1.3.8.7). Catalysed by acyl-CoA dehydrogenase: 109538088, 109540447.
14) trans-Dec-2-enoyl-CoA <=> (S)-Hydroxydecanoyl-CoA. (S)-Hydroxydecanoyl-CoA <=> trans-Dec-2-enoyl-CoA + H2O (R04744, EC 4.2.1.17). Catalysed by enoyl-CoA hydratase: 109544658, 125505541; enoyl-CoA hydratase / long-chain 3-hydroxyacyl-CoA dehydrogenase: Mtpalpha.
15) (S)-Hydroxydecanoyl-CoA <=> 3-Oxodecanoyl-CoA. (S)-Hydroxydecanoyl-CoA + NAD+ <=> 3-Oxodecanoyl-CoA + NADH + H+ (R04743, EC 1.1.1.211, 1.1.1.35). Catalysed by 3-hydroxyacyl-CoA dehydrogenase: 109544547; enoyl-CoA hydratase / long-chain 3-hydroxyacyl-CoA dehydrogenase: Mtpalpha.
16) 3-Oxodecanoyl-CoA <=> Octanoyl-CoA + Acetyl-CoA. Octanoyl-CoA + Acetyl-CoA <=> CoA + 3-Oxodecanoyl-CoA (R03778, EC 2.3.1.16). Catalysed by acetyl-CoA acyltransferase 2: yip2; acetyl-CoA acyltransferase: Mtpbeta.
17) Octanoyl-CoA => trans-Oct-2-enoyl-CoA. Octanoyl-CoA + FAD <=> trans-Oct-2-enoyl-CoA + FADH2 (R03777, EC 1.3.8.7). Catalysed by acyl-CoA dehydrogenase: 109538088, 109540447.
18) trans-Oct-2-enoyl-CoA <=> (S)-3-Hydroxyoctanoyl-CoA. (S)-3-Hydroxyoctanoyl-CoA <=> trans-Oct-2-enoyl-CoA + H2O (R04746, EC 4.2.1.17). Catalysed by enoyl-CoA hydratase: 109544658, 125505541; enoyl-CoA hydratase / long-chain 3-hydroxyacyl-CoA dehydrogenase: Mtpalpha.
19) (S)-3-Hydroxyoctanoyl-CoA <=> 3-Oxooctanoyl-CoA. (S)-3-Hydroxyoctanoyl-CoA + NAD+ <=> 3-Oxooctanoyl-CoA + NADH + H+ (R04745, EC 1.1.1.211, 1.1.1.35). Catalysed by 3-hydroxyacyl-CoA dehydrogenase: 109544547; enoyl-CoA hydratase / long-chain 3-hydroxyacyl-CoA dehydrogenase: Mtpalpha.
20) 3-Oxooctanoyl-CoA <=> Hexanoyl-CoA + Acetyl-CoA. Hexanoyl-CoA + Acetyl-CoA <=> CoA + 3-Oxooctanoyl-CoA (R04747, EC 2.3.1.16). Catalysed by acetyl-CoA acyltransferase 2: yip2; acetyl-CoA acyltransferase: Mtpbeta.
21) Hexanoyl-CoA => trans-Hex-2-enoyl-CoA. Hexanoyl-CoA + FAD <=> trans-Hex-2-enoyl-CoA + FADH2 (R04751, EC 1.3.8.1, 1.3.8.5, 1.3.8.7). Catalysed by butyryl-CoA dehydrogenase: 109542744, 109544050, 125504747; acyl-CoA dehydrogenase: 109538088, 109540447; short-chain 2-methylacyl-CoA dehydrogenase: 109540223.
22) trans-Hex-2-enoyl-CoA <=> (S)-Hydroxyhexanoyl-CoA. (S)-Hydroxyhexanoyl-CoA <=> trans-Hex-2-enoyl-CoA + H2O (R04749, EC 4.2.1.17). Catalysed by enoyl-CoA hydratase: 109544658, 125505541; enoyl-CoA hydratase / long-chain 3-hydroxyacyl-CoA dehydrogenase: Mtpalpha.
23) (S)-Hydroxyhexanoyl-CoA <=> 3-Oxohexanoyl-CoA. (S)-Hydroxyhexanoyl-CoA + NAD+ <=> 3-Oxohexanoyl-CoA + NADH + H+ (R04748, EC 1.1.1.211, 1.1.1.35). Catalysed by 3-hydroxyacyl-CoA dehydrogenase: 109544547; enoyl-CoA hydratase / long-chain 3-hydroxyacyl-CoA dehydrogenase: Mtpalpha.
24) 3-Oxohexanoyl-CoA <=> Butanoyl-CoA + Acetyl-CoA. Acetyl-CoA + Butanoyl-CoA <=> CoA + 3-Oxohexanoyl-CoA (R01177, EC 2.3.1.16, 2.3.1.9). Catalysed by acetyl-CoA C-acetyltransferase: Acat2 (109533848), Acat1 (109540574); acetyl-CoA acyltransferase 2: yip2; acetyl-CoA acyltransferase: Mtpbeta.
25) Butanoyl-CoA => Crotonoyl-CoA. Butanoyl-CoA + FAD <=> FADH2 + Crotonoyl-CoA (R01175, EC 1.3.8.1, 1.3.8.7). Catalysed by butyryl-CoA dehydrogenase: 109542744, 109544050, 125504747; acyl-CoA dehydrogenase: 109538088, 109540447; short-chain 2-methylacyl-CoA dehydrogenase: 109540223.
26) Crotonoyl-CoA <=> (S)-3-Hydroxybutanoyl-CoA. (S)-3-Hydroxybutanoyl-CoA <=> Crotonoyl-CoA + H2O (R03026, EC 4.2.1.17). Catalysed by enoyl-CoA hydratase: 109544658, 125505541; enoyl-CoA hydratase / long-chain 3-hydroxyacyl-CoA dehydrogenase: Mtpalpha.
27) (S)-3-Hydroxybutanoyl-CoA <=> Acetoacetyl-CoA. (S)-3-Hydroxybutanoyl-CoA + NAD+ <=> Acetoacetyl-CoA + NADH + H+ (R01975, EC 1.1.1.35). Catalysed by 3-hydroxyacyl-CoA dehydrogenase: 109544547.
28) Acetoacetyl-CoA <=> Acetyl-CoA. 2 Acetyl-CoA <=> CoA + Acetoacetyl-CoA (R00238, EC 2.3.1.16, 2.3.1.9). Catalysed by acetyl-CoA C-acetyltransferase: Acat2, Acat1; acetyl-CoA acyltransferase 2: yip2; acetyl-CoA acyltransferase: Mtpbeta.

[Further reactions]
- Hexadecanoic acid <=> Palmitoyl-CoA. ATP + Hexadecanoic acid + CoA <=> AMP + Palmitoyl-CoA + Diphosphate (R01280, EC 6.2.1.3). Catalysed by long-chain-fatty-acid---CoA ligase: 109536722, Acsl (109537277); long-chain-fatty-acid---CoA ligase: bgm (109537924).
- L-Palmitoylcarnitine => Palmitoyl-CoA. Palmitoyl-CoA + L-Carnitine <=> CoA + L-Palmitoylcarnitine (R01923, EC 2.3.1.21). Catalysed by carnitine O-palmitoyltransferase 1, liver isoform: whd (109533077); carnitine O-palmitoyltransferase 2: CPT2 (109537965).
- Glutaryl-CoA => Crotonoyl-CoA. Glutaryl-CoA + FAD <=> FADH2 + Crotonoyl-CoA + CO2 (R02487, EC 1.3.8.6). Catalysed by glutaryl-CoA dehydrogenase: 109538014.
- cis,cis-3,6-Dodecadienoyl-CoA <=> trans,cis-Lauro-2,6-dienoyl-CoA (R04756, EC 5.3.3.8). Catalysed by Delta3-Delta2-enoyl-CoA isomerase: 109534398; Delta3-Delta2-enoyl-CoA isomerase: 109539389.
- Primary alcohol <=> Aldehyde. Primary alcohol + NAD+ <=> Aldehyde + NADH + H+ (R00623, EC 1.1.1.1). Catalysed by S-(hydroxymethyl)glutathione dehydrogenase / alcohol dehydrogenase: Fdh (109537737).
- Aldehyde <=> Fatty acid. Aldehyde + NAD+ + H2O <=> Fatty acid + NADH + H+ (R00631, EC 1.2.1.3). Catalysed by aldehyde dehydrogenase (NAD+): 109538341, 109543090, 109544599, 125504277; aldehyde dehydrogenase family 7 member A1: Aldh7A1 (109541213).

[Other genes on the map]
- ACOX1 (109532889): probable peroxisomal acyl-coenzyme
- 109539779: peroxisomal acyl-coenzyme
- 109540105: peroxisomal acyl-coenzyme

Name of this pathway: Fatty acid degradation - Dendroctonus ponderosae (mountain pine beetle)
KEGG pathway dpa00071
Class: Metabolism > Lipid metabolism

[Modules complete in this genome]
- beta-Oxidation, acyl-CoA synthesis (M00086)
- beta-Oxidation (M00087)
